Transport, Outer Membrane Porin in Dietzia alimentaria 72
Subsystem of EMBL GEMs Dietzia alimentaria 72, a genome-scale metabolic model of Dietzia alimentaria 72. It holds 29 reactions.
The model file names no subsystems; reactions are grouped by the subsystem or pathway that their identifiers have in BiGG, VMH, KEGG or MetaCyc, so a group may be only a fragment of its pathway.

1. LalaDgluMdapDala (pentapeptide) transport via diffusion (extracellular to periplasm)
   L-alanine-D-glutamate-meso-2,6-diaminoheptanedioate-D-alanine [extracellular space] ⇌ L-alanine-D-glutamate-meso-2,6-diaminoheptanedioate-D-alanine [periplasm]

2. GlcNAc-anhMurNAc transport via diffusion (extracellular to periplasm)
   N-Acetyl-D-glucosamine(anhydrous)N-Acetylmuramic acid [extracellular space] ⇌ N-Acetyl-D-glucosamine(anhydrous)N-Acetylmuramic acid [periplasm]

3. L-arabinose transport via diffusion (extracellular to periplasm)
   L-Arabinose [extracellular space] ⇌ L-Arabinose [periplasm]

4. Arsenite transport via diffusion (extracellular to periplasm)
   Arsenite [extracellular space] ⇌ Arsenite [periplasm]

5. Cadmium (Cd+2) transport via diffusion (extracellular to periplasm)
   Cadmium [extracellular space] ⇌ Cadmium [periplasm]

6. Choline transport via diffusion (extracellular to periplasm)
   Choline [extracellular space] ⇌ Choline [periplasm]

7. Cobalt (Co+2) transport via diffusion (extracellular to periplasm)
   Co2+ [extracellular space] ⇌ Co2+ [periplasm]

8. Copper (Cu+2) transport via diffusion (extracellular to periplasm)
   Cu2+ [extracellular space] ⇌ Cu2+ [periplasm]

9. D-Alanine transport via diffusion (extracellular to periplasm)
   D-Alanine [extracellular space] ⇌ D-Alanine [periplasm]

10. Decanoate transport via diffusion (extracellular to periplasm)
   Decanoate (n-C10:0) [extracellular space] ⇌ Decanoate (n-C10:0) [periplasm]

11. Ethanesulfonate transport via diffusion (extracellular to periplasm)
   Ethanesulfonate [extracellular space] ⇌ Ethanesulfonate [periplasm]

12. Formamide transport via diffusion extracellular to periplasm
   Formamide [extracellular space] ⇌ Formamide [periplasm]

13. D-fructose transport via diffusion (extracellular to periplasm)
   D-Fructose [extracellular space] ⇌ D-Fructose [periplasm]

14. Glucose transport via diffusion (extracellular to periplasm)
   D-Glucose [extracellular space] ⇌ D-Glucose [periplasm]

15. H2O transport via diffusion (extracellular to periplasm)
   H2O [extracellular space] ⇌ H2O [periplasm]
   Genes: none (spontaneous)

16. Isethionate transport via diffusion (extracellular to periplasm)
   Isethionic acid [extracellular space] ⇌ Isethionic acid [periplasm]

17. Magnesium (Mg+2) transport via diffusion (extracellular to periplasm)
   Magnesium [extracellular space] ⇌ Magnesium [periplasm]

18. Methanesulfonate transport via diffusion (extracellular to periplasm)
   Methanesulfonate [extracellular space] ⇌ Methanesulfonate [periplasm]

19. Ammonia transport via diffusion (extracellular to periplasm)
   Ammonium [extracellular space] ⇌ Ammonium [periplasm]
   Genes: none (spontaneous)

20. Octanoate transport via diffusion (extracellular to periplasm)
   Octanoate (n-C8:0) [extracellular space] ⇌ Octanoate (n-C8:0) [periplasm]

21. Phosphate transport via diffusion (extracellular to periplasm)
   Phosphate [extracellular space] ⇌ Phosphate [periplasm]

22. Putrescine transport via diffusion (extracellular to periplasm)
   Putrescine [extracellular space] ⇌ Putrescine [periplasm]

23. Pyridoxamine transport via diffusion (extracellular)
   Pyridoxamine [extracellular space] ⇌ Pyridoxamine [periplasm]

24. D-tartrate transport via diffusion (extracellular to periplasm)
   D-tartrate [extracellular space] ⇌ D-tartrate [periplasm]

25. Taurine transport via diffusion (extracellular to periplasm)
   Taurine [extracellular space] ⇌ Taurine [periplasm]

26. L-threonine transport via diffusion (extracellular to periplasm)
   L-Threonine [extracellular space] ⇌ L-Threonine [periplasm]

27. UMP transport via diffusion (extracellular to periplasm)
   UMP [extracellular space] ⇌ UMP [periplasm]

28. Uracil transport via diffusion (extracellular to periplasm)
   Uracil [extracellular space] ⇌ Uracil [periplasm]

29. Zinc (Zn+2) transport via diffusion (extracellular to periplasm)
   Zinc [extracellular space] ⇌ Zinc [periplasm]